Solyc03g120910.2 targets
Solanum lycopersicum, PlantRegMap

Method: promoter scan with the factor's binding motif, no further support

Genes with the motif in their promoter (382):
ACAT3, BOP3, CGS, CPS, dhn, IPT2, JERF3, LE25, Solyc00g005280.1, Solyc00g005980.1, Solyc00g006010.1, Solyc00g006050.1, Solyc00g006650.1, Solyc00g006660.1, Solyc00g007920.1, Solyc00g007930.1, Solyc00g007940.1, Solyc00g007960.1, Solyc00g007970.1, Solyc00g007980.1, Solyc00g008000.1, Solyc00g008010.1, Solyc00g008020.1, Solyc00g008040.1, Solyc00g008060.1,
Solyc00g008080.1, Solyc00g008100.1, Solyc00g008110.1, Solyc00g008150.1, Solyc00g008260.1, Solyc00g008900.1, Solyc00g009660.1, Solyc00g010100.1, Solyc00g010110.1, Solyc00g010420.1, Solyc00g010930.1, Solyc00g012090.1, Solyc00g013100.1, Solyc00g013330.1, Solyc00g014170.1, Solyc00g014180.1, Solyc00g014800.1, Solyc00g016590.1, Solyc00g017750.1, Solyc00g017760.1, Solyc00g022920.1, Solyc00g036760.1, Solyc00g068970.2, Solyc00g071590.1, Solyc00g079050.1,
Solyc00g080550.1, Solyc00g120820.1, Solyc00g165080.1, Solyc00g170210.2, Solyc00g217560.1, Solyc00g249200.1, Solyc01g005660.1, Solyc01g006460.1, Solyc01g009590.2, Solyc01g014060.1, Solyc01g014170.1, Solyc01g020280.1, Solyc01g020410.1, Solyc01g021710.1, Solyc01g038230.1, Solyc01g056240.1, Solyc01g056250.2, Solyc01g057650.1, Solyc01g058280.2, Solyc01g060380.1, Solyc01g065910.1, Solyc01g068050.2, Solyc01g073680.2, Solyc01g074020.2, Solyc01g081070.2,
Solyc01g081370.2, Solyc01g088600.2, Solyc01g095010.2, Solyc01g095240.2, Solyc01g097230.2, Solyc01g097940.1, Solyc01g099040.2, Solyc01g099120.2, Solyc01g099850.2, Solyc01g100240.2, Solyc01g100300.2, Solyc01g102610.2, Solyc01g102750.2, Solyc01g104060.2, Solyc01g105000.2, Solyc01g105220.2, Solyc01g106380.2, Solyc01g107040.2, Solyc01g107910.2, Solyc01g109170.2, Solyc01g111130.2, Solyc01g111680.2, Solyc02g005560.1, Solyc02g021590.2, Solyc02g023930.1,
Solyc02g030330.1, Solyc02g031810.1, Solyc02g032380.1, Solyc02g032460.1, Solyc02g032630.1, Solyc02g043810.2, Solyc02g061780.2, Solyc02g065800.1, Solyc02g069150.2, Solyc02g070750.1, Solyc02g076650.1, Solyc02g079050.2, Solyc02g080180.1, Solyc02g084260.1, Solyc02g085470.2, Solyc02g088410.1, Solyc02g088420.1, Solyc02g089360.2, Solyc02g090780.1, Solyc02g091700.2, Solyc02g091910.1, Solyc02g092400.1, Solyc02g093120.2, Solyc03g005180.1, Solyc03g005590.1,
Solyc03g007440.2, Solyc03g007500.2, Solyc03g025460.2, Solyc03g026030.1, Solyc03g032170.1, Solyc03g033570.1, Solyc03g034450.2, Solyc03g044240.1, Solyc03g045150.1, Solyc03g053030.1, Solyc03g053050.1, Solyc03g058140.1, Solyc03g059410.1, Solyc03g063740.1, Solyc03g071760.1, Solyc03g083450.1, Solyc03g094130.1, Solyc03g098300.1, Solyc03g098760.1, Solyc03g111300.1, Solyc03g115880.1, Solyc03g116240.2, Solyc03g116530.2, Solyc03g118160.1, Solyc03g118310.2,
Solyc03g118850.2, Solyc03g121970.1, Solyc04g009880.1, Solyc04g014340.1, Solyc04g014680.2, Solyc04g024640.1, Solyc04g024970.1, Solyc04g040060.1, Solyc04g048980.2, Solyc04g049410.2, Solyc04g050220.1, Solyc04g050270.1, Solyc04g050740.1, Solyc04g051200.1, Solyc04g051810.1, Solyc04g052990.1, Solyc04g053140.1, Solyc04g054150.1, Solyc04g054430.1, Solyc04g054790.1, Solyc04g056440.1, Solyc04g057930.2, Solyc04g074520.1, Solyc04g076350.1, Solyc04g077880.1,
Solyc04g081050.1, Solyc04g082080.1, Solyc04g082910.1, Solyc04g083010.2, Solyc05g005040.2, Solyc05g005570.2, Solyc05g007530.1, Solyc05g007540.1, Solyc05g007690.1, Solyc05g007870.1, Solyc05g008140.2, Solyc05g009290.2, Solyc05g013560.2, Solyc05g018050.1, Solyc05g026060.1, Solyc05g026450.1, Solyc05g041220.1, Solyc05g041600.1, Solyc05g041680.1, Solyc05g051890.1, Solyc05g051910.1, Solyc05g052320.2, Solyc05g054450.1, Solyc05g055380.1, Solyc05g056330.2,
Solyc06g007210.2, Solyc06g008840.2, Solyc06g009210.2, Solyc06g010130.1, Solyc06g010140.1, Solyc06g011490.2, Solyc06g016690.1, Solyc06g016710.1, Solyc06g016730.1, Solyc06g016790.1, Solyc06g017950.1, Solyc06g024280.1, Solyc06g024390.1, Solyc06g024400.1, Solyc06g024410.1, Solyc06g035520.2, Solyc06g035670.1, Solyc06g035960.2, Solyc06g036590.1, Solyc06g036650.1, Solyc06g043210.1, Solyc06g043230.1, Solyc06g051450.1, Solyc06g054020.2, Solyc06g060710.2,
Solyc06g063080.1, Solyc06g063380.1, Solyc06g065310.2, Solyc06g065740.2, Solyc06g068850.2, Solyc06g069060.1, Solyc06g069090.2, Solyc06g069720.2, Solyc06g072310.2, Solyc06g072830.2, Solyc06g072840.2, Solyc06g073780.2, Solyc06g074320.2, Solyc06g075390.2, Solyc06g075950.1, Solyc06g082250.1, Solyc06g083710.1, Solyc07g005230.2, Solyc07g005310.1, Solyc07g005420.1, Solyc07g006860.2, Solyc07g008230.1, Solyc07g017840.1, Solyc07g018080.1, Solyc07g020810.1,
Solyc07g021560.1, Solyc07g021680.1, Solyc07g021720.1, Solyc07g022770.1, Solyc07g037860.1, Solyc07g038000.1, Solyc07g038040.1, Solyc07g042700.2, Solyc07g042850.2, Solyc07g045030.2, Solyc07g047730.2, Solyc07g047750.2, Solyc07g049580.2, Solyc07g053450.2, Solyc07g055320.2, Solyc07g055990.2, Solyc07g064660.1, Solyc08g005660.1, Solyc08g006800.1, Solyc08g007550.1, Solyc08g008550.2, Solyc08g013910.2, Solyc08g016150.1, Solyc08g016790.1, Solyc08g021800.1,
Solyc08g021840.1, Solyc08g023440.2, Solyc08g023590.2, Solyc08g029170.2, Solyc08g036570.1, Solyc08g041700.1, Solyc08g042010.2, Solyc08g048470.1, Solyc08g061150.1, Solyc08g061380.1, Solyc08g062030.1, Solyc08g062830.1, Solyc08g066700.2, Solyc08g067630.2, Solyc08g068350.2, Solyc08g068400.2, Solyc08g074890.2, Solyc08g076020.2, Solyc08g076110.2, Solyc08g077560.2, Solyc08g082230.2, Solyc09g005950.2, Solyc09g008520.2, Solyc09g008710.1, Solyc09g009630.2,
Solyc09g009860.1, Solyc09g010920.1, Solyc09g010960.2, Solyc09g014220.2, Solyc09g014910.2, Solyc09g018200.1, Solyc09g018870.1, Solyc09g025270.2, Solyc09g042690.2, Solyc09g057530.1, Solyc09g060130.1, Solyc09g060190.1, Solyc09g061280.2, Solyc09g061930.2, Solyc09g066010.2, Solyc09g072980.2, Solyc09g082280.2, Solyc09g089980.1, Solyc09g090020.2, Solyc09g090180.1, Solyc09g091130.2, Solyc09g091950.1, Solyc10g005980.1, Solyc10g007510.1, Solyc10g008070.2,
Solyc10g008470.2, Solyc10g009040.2, Solyc10g012340.1, Solyc10g047780.1, Solyc10g050020.1, Solyc10g050350.1, Solyc10g050400.1, Solyc10g055370.1, Solyc10g079320.1, Solyc10g079580.1, Solyc10g084210.1, Solyc11g005010.1, Solyc11g005960.1, Solyc11g006090.1, Solyc11g006290.1, Solyc11g007560.1, Solyc11g008830.1, Solyc11g011730.1, Solyc11g012010.1, Solyc11g013150.1, Solyc11g018560.1, Solyc11g022470.1, Solyc11g027780.1, Solyc11g045220.1, Solyc11g051220.1,
Solyc11g066490.1, Solyc11g066800.1, Solyc11g070080.1, Solyc11g071190.1, Solyc12g005000.1, Solyc12g006620.1, Solyc12g007290.1, Solyc12g007310.1, Solyc12g010330.1, Solyc12g010980.1, Solyc12g015960.1, Solyc12g021360.1, Solyc12g026360.1, Solyc12g026380.1, Solyc12g032910.1, Solyc12g033120.1, Solyc12g036280.1, Solyc12g056540.1, Solyc12g056670.1, Solyc12g076310.1, Solyc12g082760.1, Solyc12g082770.1, Solyc12g082790.1, Solyc12g088800.1, Solyc12g089350.1,
Solyc12g095760.1, Solyc12g098260.1, Solyc12g098370.1, Solyc12g098590.1, Solyc12g099140.1, sos1, TCP22
